Pyridoxal 5'-phosphate salvage in Psychroflexus gondwanensis ACAM 44

Class: Cofactor metabolism. Proteins placed by automatic annotation (unreviewed entries).

Sub-pathway: pyridoxal 5'-phosphate from pyridoxine 5'-phosphate
Step 1 of 1: pyridoxal 5'-phosphate synthase (EC 1.4.3.5). Genes: pdxH (pgond44_03885, N1X0S5)
  pyridoxine 5'-phosphate + O2 = pyridoxal 5'-phosphate + H2O2 [RHEA:15149]
  pyridoxamine 5'-phosphate + O2 + H2O = pyridoxal 5'-phosphate + H2O2 + NH4(+) [RHEA:15817]
